UDP-N-acetyl-alpha-D-glucosamine biosynthesis in Natrinema limicola JCM 13563

Class: Nucleotide-sugar biosynthesis. Proteins placed by automatic annotation (unreviewed entries).

Sub-pathway: UDP-N-acetyl-alpha-D-glucosamine from N-acetyl-alpha-D-glucosamine 1-phosphate
Step 1 of 1: UDP-N-acetylglucosamine diphosphorylase (EC 2.7.7.23); glucosamine-1-phosphate N-acetyltransferase (EC 2.3.1.157). Genes: C476_03157 (M0CQ71)
  N-acetyl-alpha-D-glucosamine 1-phosphate + UTP + H(+) = UDP-N-acetyl-alpha-D-glucosamine + diphosphate [RHEA:13509]
  alpha-D-glucosamine 1-phosphate + acetyl-CoA = N-acetyl-alpha-D-glucosamine 1-phosphate + CoA + H(+) [RHEA:13725]
